# RNA processing > pre-mRNA splicing > spliceosome assembly and disassembly > assembly factor (GEMIN2)

Organism: Hordeum vulgare
Source: MapMan bin assignment (PLAZA 5.0)

Genes assigned to this bin (1):
- Horvu_MOREX_6H01G563700

Identifier: 16.2.7.2
Parent bin: RNA processing > pre-mRNA splicing > spliceosome assembly and disassembly
